Organism: Olea europaea var. sylvestris

Inferred computationally, by protein orthology, from the curated rice pathway; names of forms and residue numbers follow that pathway's proteins.

Steps (the source gives no order; links and order are inferred where one step's product is used by another), forming a cycle whose starting point here is arbitrary:

(1) Fe(III)-DMA influx through YSL15 membrane transporter
Fe(III)-DMA [extracellular region] -> Fe(III)-DMA [cytosol]
Where:
  Fe(III)-DMA = complex of 2'-deoxymugineic acid, Fe3+
Leads to: step 2

(2) Export of Fe(III)-DMA from xylem cell to extracellular space
Fe(III)-DMA [cytosol] -> Fe(III)-DMA [extracellular region]
Leads to: step 1, step 3, step 4

(3) Fe(III)-DMA influx through YSL16 membrane transporter
Fe(III)-DMA [extracellular region] -> Fe(III)-DMA [cytosol]
Catalyst: Homologues of YSL15 [plasma membrane], iron chelate transmembrane transporter activity
Where:
  Homologues of YSL15 = any of OE9A047560, OE9A010220, OE9A097669, OE9A080640, OE9A051952
Leads to: step 2

(4) Import of Fe(III)-DMA from extracellular space to phloem cell
Fe(III)-DMA [extracellular region] -> Fe(III)-DMA [cytosol]
Leads to: step 2

(5) Export of Fe(II)-NA from xylem cell to extracellular space
Fe(II)-NA [cytosol] -> Fe(II)-NA [extracellular region]
Where:
  Fe(II)-NA = complex of nicotianamine, Fe2+
  nicotianamine = (S,S,S)-nicotianamine
Leads to: step 6

(6) Import of Fe(II)-NA from extracelluar space to phloem cell
Fe(II)-NA [extracellular region] -> Fe(II)-NA [cytosol]
Catalyst: Homologues of YSL15 [plasma membrane], iron-nicotianamine transmembrane transporter activity
Leads to: step 5

(7) DMA efflux mediated by TOM1
2'-deoxymugineic acid [cytosol] -> 2'-deoxymugineic acid [extracellular region]
Catalyst: Homologues of TOM2 [plasma membrane], transmembrane transporter activity
Where:
  Homologues of TOM2 = any of OE9A088672, OE9A059022

(8) Fe(II) influx through NRAMP1 membrane transporter
Fe2+ [extracellular region] -> Fe2+ [cytosol]
Catalyst: Homologues of NRAMP1 [plasma membrane], iron ion transmembrane transporter activity
Where:
  Homologues of NRAMP1 = any of OE9A031805, OE9A035893

(9) DMA efflux mediated by TOM2
2'-deoxymugineic acid [cytosol] -> 2'-deoxymugineic acid [extracellular region]
Catalyst: Homologues of TOM2 [plasma membrane], transmembrane transporter activity

Participating genes (9): OE9A010220, OE9A031805, OE9A035893, OE9A047560, OE9A051952, OE9A059022, OE9A080640, OE9A088672, OE9A097669

Pathway: Iron uptake and transport in root vascular system
Plant Reactome R-OES-9025727; GO: iron ion transport (GO:0006826)

Parent pathway: Response to iron deficiency